A KEGG organism pathway
Organism: Prodigiosinella aquatilis (Prokaryotes > Bacteria > Enterobacteria > Prodigiosinella)
Projected from a reference pathway through KEGG orthologs, so not all of it need apply to this organism.

Reaction sequence 1
1. Acetyl-CoA + Oxaloacetate <=> Citrate. Citrate + CoA <=> Acetyl-CoA + H2O + Oxaloacetate (R00351, EC 2.3.3.1). Catalysed by citrate synthase: PCO85_07320, PCO85_15620.
2. Citrate <=> Isocitrate. Citrate <=> cis-Aconitate + H2O (R01325, EC 4.2.1.3). Catalysed by aconitate hydratase: acnA (PCO85_12210); aconitate hydratase 2 / 2-methylisocitrate dehydratase: acnB (PCO85_13170), acnB (PCO85_19240). Then: Isocitrate <=> cis-Aconitate + H2O (R01900, EC 4.2.1.3). Catalysed by aconitate hydratase: acnA; aconitate hydratase 2 / 2-methylisocitrate dehydratase: acnB. Alternatively: Citrate <=> Isocitrate (R01324, EC 4.2.1.3). Catalysed by aconitate hydratase: acnA; aconitate hydratase 2 / 2-methylisocitrate dehydratase: acnB.
3. Isocitrate => 2-Oxoglutarate. Isocitrate + NADP+ <=> Oxalosuccinate + NADPH + H+ (R01899, EC 1.1.1.42). Catalysed by isocitrate dehydrogenase: icd (PCO85_10235). Then: Oxalosuccinate <=> 2-Oxoglutarate + CO2 (R00268, EC 1.1.1.42). Catalysed by isocitrate dehydrogenase: icd. Alternatively: Isocitrate + NADP+ <=> 2-Oxoglutarate + CO2 + NADPH + H+ (R00267, EC 1.1.1.42). Catalysed by isocitrate dehydrogenase: icd.
4. 2-Oxoglutarate + Enzyme N6-(lipoyl)lysine => [Dihydrolipoyllysine-residue succinyltransferase] S-succinyldihydrolipoyllysine. 2-Oxoglutarate + Thiamin diphosphate <=> 3-Carboxy-1-hydroxypropyl-ThPP + CO2 (R00621, EC 1.2.4.2). Catalysed by 2-oxoglutarate dehydrogenase E1 component: sucA (PCO85_07345). Then: 3-Carboxy-1-hydroxypropyl-ThPP + Enzyme N6-(lipoyl)lysine <=> [Dihydrolipoyllysine-residue succinyltransferase] S-succinyldihydrolipoyllysine + Thiamin diphosphate (R03316, EC 1.2.4.2). Catalysed by 2-oxoglutarate dehydrogenase E1 component: sucA. Alternatively: 2-Oxoglutarate + Enzyme N6-(lipoyl)lysine <=> [Dihydrolipoyllysine-residue succinyltransferase] S-succinyldihydrolipoyllysine + CO2 (R01700, EC 1.2.4.2). Catalysed by 2-oxoglutarate dehydrogenase E1 component: sucA.
5. [Dihydrolipoyllysine-residue succinyltransferase] S-succinyldihydrolipoyllysine <=> Succinyl-CoA + Enzyme N6-(dihydrolipoyl)lysine. Succinyl-CoA + Enzyme N6-(dihydrolipoyl)lysine <=> CoA + [Dihydrolipoyllysine-residue succinyltransferase] S-succinyldihydrolipoyllysine (R02570, EC 2.3.1.61). Catalysed by 2-oxoglutarate dehydrogenase E2 component (dihydrolipoamide succinyltransferase): odhB (PCO85_07350).
6. Enzyme N6-(dihydrolipoyl)lysine <=> Enzyme N6-(lipoyl)lysine. Enzyme N6-(dihydrolipoyl)lysine + NAD+ <=> Enzyme N6-(lipoyl)lysine + NADH + H+ (R07618, EC 1.8.1.4). Catalysed by dihydrolipoyl dehydrogenase: lpdA (PCO85_19250).
7. Succinyl-CoA <=> Succinate. ATP + Succinate + CoA <=> ADP + Orthophosphate + Succinyl-CoA (R00405, EC 6.2.1.5). Catalysed by succinyl-CoA synthetase alpha subunit: sucD (PCO85_07360); succinyl-CoA synthetase beta subunit: sucC (PCO85_07355).
8. Succinate <=> Fumarate. Quinone + Succinate <=> Hydroquinone + Fumarate (R02164, EC 1.3.5.1). Catalysed by succinate dehydrogenase flavoprotein subunit: sdhA (PCO85_07335); succinate dehydrogenase iron-sulfur subunit: PCO85_07340; succinate dehydrogenase cytochrome b subunit: sdhC (PCO85_07325); succinate dehydrogenase membrane anchor subunit: sdhD (PCO85_07330); succinate dehydrogenase flavoprotein subunit: frdA (PCO85_20310); succinate dehydrogenase iron-sulfur subunit: PCO85_20315; succinate dehydrogenase subunit C: frdC (PCO85_20320); succinate dehydrogenase subunit D: frdD (PCO85_20325).
9. Fumarate <=> (S)-Malate. (S)-Malate <=> Fumarate + H2O (R01082, EC 4.2.1.2). Catalysed by fumarate hydratase, class I: fumA (PCO85_04530); fumarate hydratase, class II: fumC (PCO85_10980).
10. (S)-Malate <=> Oxaloacetate. (S)-Malate + NAD+ <=> Oxaloacetate + NADH + H+ (R00342, EC 1.1.1.37). Catalysed by malate dehydrogenase: mdh (PCO85_03280).

Reaction sequence 2
1. Pyruvate + Thiamin diphosphate => 2-(alpha-Hydroxyethyl)thiamine diphosphate. Pyruvate + Thiamin diphosphate <=> 2-(alpha-Hydroxyethyl)thiamine diphosphate + CO2 (R00014, EC 1.2.4.1). Catalysed by pyruvate dehydrogenase E1 component: aceE (PCO85_19260).
2. 2-(alpha-Hydroxyethyl)thiamine diphosphate + Enzyme N6-(lipoyl)lysine <=> [Dihydrolipoyllysine-residue acetyltransferase] S-acetyldihydrolipoyllysine + Thiamin diphosphate (R03270, EC 1.2.4.1). Catalysed by pyruvate dehydrogenase E1 component: aceE.
3. [Dihydrolipoyllysine-residue acetyltransferase] S-acetyldihydrolipoyllysine <=> Acetyl-CoA + Enzyme N6-(dihydrolipoyl)lysine. Acetyl-CoA + Enzyme N6-(dihydrolipoyl)lysine <=> CoA + [Dihydrolipoyllysine-residue acetyltransferase] S-acetyldihydrolipoyllysine (R02569, EC 2.3.1.12). Catalysed by pyruvate dehydrogenase E2 component (dihydrolipoyllysine-residue acetyltransferase): PCO85_02735, aceF (PCO85_19255).
  Alternative to steps 1-3: Pyruvate => Acetyl-CoA. Pyruvate + CoA + NAD+ <=> Acetyl-CoA + CO2 + NADH + H+ (R00209, EC 1.2.1.104). Catalysed by pyruvate dehydrogenase E1 component: aceE; dihydrolipoyl dehydrogenase: lpdA; pyruvate dehydrogenase E2 component (dihydrolipoyllysine-residue acetyltransferase): PCO85_02735, aceF. Alternatively: 2 Reduced ferredoxin + Acetyl-CoA + CO2 + 2 H+ <=> 2 Oxidized ferredoxin + Pyruvate + CoA (R01196, EC 1.2.7.1). Catalysed by pyruvate-ferredoxin/flavodoxin oxidoreductase: nifJ (PCO85_04035), nifJ (PCO85_09545), nifJ (PCO85_20220). Alternatively: Pyruvate + CoA + Oxidized flavodoxin <=> Acetyl-CoA + CO2 + Reduced flavodoxin (R10866, EC 1.2.8.1). Catalysed by pyruvate-ferredoxin/flavodoxin oxidoreductase: nifJ.
4. Enzyme N6-(dihydrolipoyl)lysine <=> Enzyme N6-(lipoyl)lysine. Reaction R07618 (lpdA), as in step 6 of reaction sequence 1.

Further reactions
  Oxaloacetate => Phosphoenolpyruvate. ATP + Oxaloacetate <=> ADP + Phosphoenolpyruvate + CO2 (R00341, EC 4.1.1.49). Catalysed by phosphoenolpyruvate carboxykinase (ATP): pckA (PCO85_01800).

The pathway described above: Citrate cycle (TCA cycle) - Prodigiosinella aquatilis
KEGG pathway prod00020
Class: Metabolism > Carbohydrate metabolism

The citrate cycle (TCA cycle, Krebs cycle) is an important aerobic pathway for the final steps of the oxidation of carbohydrates and fatty acids. The cycle starts with acetyl-CoA, the activated form of acetate, derived from glycolysis and pyruvate oxidation for carbohydrates and from beta oxidation of fatty acids. The two-carbon acetyl group in acetyl-CoA is transferred to the four-carbon compound of oxaloacetate to form the six-carbon compound of citrate. In a series of reactions two carbons in citrate are oxidized to CO2 and the reaction pathway supplies NADH for use in the oxidative phosphorylation and other metabolic processes. The pathway also supplies important precursor metabolites including 2-oxoglutarate. At the end of the cycle the remaining four-carbon part is transformed back to oxaloacetate. According to the genome sequence data, many organisms seem to lack genes for the full cycle, but contain genes for specific segments.

Modules complete in this genome
  Citrate cycle, first carbon oxidation, oxaloacetate => 2-oxoglutarate (M00010)
  Citrate cycle, second carbon oxidation, 2-oxoglutarate => oxaloacetate (M00011)
  Gluconeogenesis, oxaloacetate => fructose-6P (M00003)
  Citrate cycle (TCA cycle, Krebs cycle) (M00009)
  Pyruvate oxidation, pyruvate => acetyl-CoA (M00307)
